Vitamin B6 metabolism - Riemerella columbina
KEGG pathway rcl00750
Organism: Riemerella columbina (Prokaryotes > Bacteria > Bacteroidota > Riemerella)
Derived from the reference map by orthology, which does not show that the pathway is active here.
Class: Metabolism > Metabolism of cofactors and vitamins

Reactions:
- 2-Oxo-3-hydroxy-4-phosphobutanoate <=> O-Phospho-4-hydroxy-L-threonine. O-Phospho-4-hydroxy-L-threonine + 2-Oxoglutarate <=> 2-Oxo-3-hydroxy-4-phosphobutanoate + L-Glutamate (R05085, EC 2.6.1.52). Catalysed by phosphoserine aminotransferase: serC (NYR17_06680).
- 3-Amino-2-oxopropyl phosphate => Pyridoxine phosphate. 3-Amino-2-oxopropyl phosphate + 1-Deoxy-D-xylulose 5-phosphate <=> Pyridoxine phosphate + Orthophosphate + 2 H2O (R05838, EC 2.6.99.2). Catalysed by pyridoxine 5-phosphate synthase: NYR17_06890.
- Pyridoxine phosphate => Pyridoxal phosphate. Pyridoxine phosphate + Oxygen <=> Hydrogen peroxide + Pyridoxal phosphate (R00278, EC 1.4.3.5). Catalysed by pyridoxamine 5'-phosphate oxidase: pdxH (NYR17_05760).
- Pyridoxine <=> Pyridoxal. Pyridoxine + Oxygen <=> Pyridoxal + Hydrogen peroxide (R01711, EC 1.4.3.5). Catalysed by pyridoxamine 5'-phosphate oxidase: pdxH.
- Pyridoxamine phosphate => Pyridoxal phosphate. Pyridoxamine phosphate + H2O + Oxygen <=> Pyridoxal phosphate + Ammonia + Hydrogen peroxide (R00277, EC 1.4.3.5). Catalysed by pyridoxamine 5'-phosphate oxidase: pdxH.
- Pyridoxamine <=> Pyridoxal. Pyridoxamine + H2O + Oxygen <=> Pyridoxal + Ammonia + Hydrogen peroxide (R01710, EC 1.4.3.5). Catalysed by pyridoxamine 5'-phosphate oxidase: pdxH.
